Ether lipid metabolism - Pantoea eucalypti
KEGG pathway pey00565
Organism: Pantoea eucalypti (Prokaryotes > Bacteria > Enterobacteria > Pantoea)
The steps and any description are KEGG's general ones. This genome's genes are matched to them by orthology.
Class: Metabolism > Lipid metabolism

[Reactions]
O-1-Alk-1-enyl-2-acyl-sn-glycero-3-phosphoethanolamine => 1-(1-Alkenyl)-sn-glycero-3-phosphoethanolamine. O-1-Alk-1-enyl-2-acyl-sn-glycero-3-phosphoethanolamine + H2O <=> 1-(1-Alkenyl)-sn-glycero-3-phosphoethanolamine + Carboxylate (R07379, EC 3.1.1.4). Catalysed by phospholipase A1/A2: pldA (EE896_18245).
1-Radyl-2-acyl-sn-glycero-3-phosphocholine => 1-Organyl-2-lyso-sn-glycero-3-phosphocholine. 1-Radyl-2-acyl-sn-glycero-3-phosphocholine + H2O <=> 1-Organyl-2-lyso-sn-glycero-3-phosphocholine + Carboxylate (R07387, EC 3.1.1.4). Catalysed by phospholipase A1/A2: pldA.
